Cellular respiration > pyruvate oxidation > mitochondrial pyruvate dehydrogenase complex > dihydrolipoamide dehydrogenase component E3
Olea europaea, MapMan bin assignment (PLAZA 5.0)

Identifier: 2.2.1.3
Parent bin: Cellular respiration > pyruvate oxidation > mitochondrial pyruvate dehydrogenase complex

Genes assigned to this bin (3):
- Oeu014218.2
- Oeu052153.1
- Oeu033618.1
